A KEGG organism pathway
Organism: Neisseria mucosa FDAARGOS_260 (Prokaryotes > Bacteria > Betaproteobacteria > Neisseria)
The steps and any description are KEGG's general ones. This genome's genes are matched to them by orthology.

## Interactions and regulation (reference wiring, genes placed by orthology)
  Key: -> activation, -| inhibition, => induced expression, =| repressed expression, --- binding, -+- dissociation, ..> indirect effect, -/- lost interaction, ... state change.
  A6J88_02390 [porB] -> beta-Lactam antibiotics
  beta-Lactam antibiotics -| A6J88_04870 [mrcA]; mrdA; A6J88_04640 [ftsI]; the complex of A6J88_00180 [acrB] + A6J88_00185 [acrA] + A6J88_00175 [oprM]
  beta-Lactam antibiotics -> A6J88_02075 [ampG]/A6J88_07325 [ampG]; A6J88_12495 [oppA] group (A6J88_12495 [oppA], A6J88_12515 [oppB], A6J88_12520 [oppC], A6J88_12525 [oppF]) (indirect effect)
  A6J88_12495 [oppA] group -> A6J88_00515 [nagZ] (indirect effect)
  A6J88_02075 [ampG]/A6J88_07325 [ampG] -> A6J88_00515 [nagZ] (indirect effect)
  blaTEM -| beta-Lactam antibiotics

## Genes
  A6J88_02390: porin [K18133]
  A6J88_02075: muropeptide MFS transporter AmpG [K08218]
  A6J88_07325: MFS transporter [K08218]
  A6J88_00515: beta-N-acetylhexosaminidase [K01207; EC 3.2.1.52]
  A6J88_12495: peptide ABC transporter substrate-binding protein [K15580]
  A6J88_12515: oligopeptide ABC transporter permease OppB [K15581]
  A6J88_12520: oligopeptide ABC transporter permease OppC [K15582]
  A6J88_12525: ABC transporter ATP-binding protein [K10823]
  A6J88_08705: RNA ligase RtcB family protein [K18148]
  A6J88_00185: efflux RND transporter periplasmic adaptor subunit [K03585]
  A6J88_00180: hydrophobe/amphiphile efflux-1 family RND transporter [K18138]
  A6J88_00175: multidrug transporter [K18139]
  A6J88_04870: penicillin-binding protein 1A [K05366; EC 2.4.99.28, 3.4.16.4]
  mrdA (A6J88_09840): penicillin-binding protein 2 [K05515; EC 3.4.16.4]
  A6J88_04640: penicillin-binding protein 2 [K03587; EC 3.4.16.4]
  blaTEM (A6J88_09500): class A broad-spectrum beta-lactamase TEM-1 [K18698; EC 3.5.2.6]

The pathway described above: beta-Lactam resistance - Neisseria mucosa FDAARGOS_260
KEGG pathway nsi01501
Class: Human Diseases > Drug resistance: antimicrobial
